A KEGG organism pathway
Organism: Mirounga angustirostris (Northern elephant seal) (Eukaryotes > Animals > Mammals > Carnivora)
Projected from a reference pathway through KEGG orthologs, so not all of it need apply to this organism.
Only part of this genome's gene assignments is listed here.

Interactions and regulation (reference wiring, genes placed by orthology):
* Key: -> activation, -| inhibition, => induced expression, =| repressed expression, --- binding, -+- dissociation, ..> indirect effect, -/- lost interaction, ... state change.
* WNT1 group (WNT1, WNT2, WNT2B, WNT4, WNT5A, WNT5B, WNT6, WNT7A, WNT7B, WNT10A, WNT10B, WNT11, WNT16) -> the complex of LRP6/LRP5 + FZD1 group (FZD1, FZD7, FZD2, FZD3, FZD4, FZD5, FZD8, FZD6, FZD9, FZD10)
* FZD1 group -> DVL2/DVL1/DVL3
* DVL2/DVL1/DVL3 --- FRAT2
* DVL2/DVL1/DVL3 -| GSK3B
* the complex of AXIN1/AXIN2 + APC2/APC + GSK3B -| the complex of CSNK1A1 + CTNNB1 (phosphorylation)
* CTNNB1 -> TCF7/TCF7L2
* TCF7/TCF7L2 => MYC; CCND1
* Retinoate/9-cis-Retinoic acid -> the complex of RARB + RXRA/RXRG (missing interaction)
* TP53 -/- CDKN1A; GADD45B/GADD45G/GADD45A; BAX; BAK1; DDB2; POLK
* EGF -> the complex of ERBB2 + EGFR
* the complex of ERBB2 + EGFR -> SHC1 group (SHC1, SHC2, SHC3, SHC4); PIK3CD group (PIK3CD, PIK3CA, PIK3CB, PIK3R2, PIK3R1, PIK3R3)
* SHC1 group -> GRB2
* GRB2 -> SOS1/SOS2
* SOS1/SOS2 -> HRAS/KRAS/NRAS
* HRAS/KRAS/NRAS -> ARAF/BRAF/RAF1
* ARAF/BRAF/RAF1 -> MAP2K1/MAP2K2 (phosphorylation)
* MAP2K1/MAP2K2 -> MAPK3/MAPK1 (phosphorylation)
* PIK3CD group -> Phosphatidylinositol-3,4,5-trisphosphate
* Phosphatidylinositol-3,4,5-trisphosphate -> AKT3/AKT2/AKT1
* AKT3/AKT2/AKT1 -> MTOR (indirect effect)
* AKT3/AKT2/AKT1 -| TP53 (phosphorylation)
* TP53 -| BCL2
* MTOR -> RPS6KB1/RPS6KB2
* TERT -> DNA
* TGFB1/TGFB2/TGFB3 -> the complex of TGFBR1 + TGFBR2
* the complex of TGFBR1 + TGFBR2 -/- SMAD2/SMAD3
* SMAD2/SMAD3 --- SMAD4
* SMAD2/SMAD3 => 123849685 [CDKN2B]; CDKN1A (missing interaction)
* CDKN1B -| the complex of CCNE1/CCNE2 + CDK2 (missing interaction)
* the complex of CCNE1/CCNE2 + CDK2 phosphorylates RB1
* RB1 -+- E2F1/E2F2
* CDH1 --- CTNNA3/CTNNA2/CTNNA1; JUP
* CDH1 --- CTNNB1 (missing interaction)
* HGF -> MET
* MET -> GRB2; GAB1
* GAB1 -> PIK3CD group
* AKT3/AKT2/AKT1 -| GSK3B
* FGF1 group (FGF1, FGF9, FGF22, FGF6, FGF8, FGF20, FGF17, FGF5, FGF16, FGF4, FGF3, FGF7, FGF18, FGF10, FGF23) -> FGFR2
* FGFR2 -> GRB2; GAB1
* TERT -> DNA
* TP53 => CDKN1A; GADD45B/GADD45G/GADD45A; BAX; BAK1; DDB2; POLK (missing interaction)

Genes:
* WNT2 (123835360): wingless-type MMTV integration site family, member 2 [K00182]
* WNT2B (123859256): wingless-type MMTV integration site family, member 2 [K00182]
* WNT4 (123859989): wingless-type MMTV integration site family, member 4 [K00408]
* WNT5A (123833703): wingless-type MMTV integration site family, member 5 [K00444]
* WNT5B (123844085): wingless-type MMTV integration site family, member 5 [K00444]
* WNT6 (123838319): wingless-type MMTV integration site family, member 6 [K00445]
* WNT7A (123834727): wingless-type MMTV integration site family, member 7 [K00572]
* WNT7B (123837634): wingless-type MMTV integration site family, member 7 [K00572]
* PIK3CD (123860097): phosphatidylinositol-4,5-bisphosphate 3-kinase catalytic subunit alpha/beta/delta [K00922; EC 2.7.1.153]
* PIK3CA (123863609): phosphatidylinositol-4,5-bisphosphate 3-kinase catalytic subunit alpha/beta/delta [K00922; EC 2.7.1.153]
* PIK3CB (123863778): phosphatidylinositol-4,5-bisphosphate 3-kinase catalytic subunit alpha/beta/delta [K00922; EC 2.7.1.153]
* WNT10A (123838318): wingless-type MMTV integration site family, member 10 [K01357]
* WNT10B (123843785): wingless-type MMTV integration site family, member 10 [K01357]
* WNT11 (123857531): wingless-type MMTV integration site family, member 11 [K01384]
* WNT16 (123835927): wingless-type MMTV integration site family, member 16 [K01558]
* APC2 (123834311): adenomatosis polyposis coli protein [K02085]
* APC (123861138): adenomatosis polyposis coli protein [K02085]
* CTNNB1 (123863915): catenin beta 1 [K02105]
* AXIN1 (123844288): axin 1 [K02157]
* BAX (123855844): apoptosis regulator BAX [K02159]
* BCL2 (123852534): apoptosis regulator Bcl-2 [K02161]
* CDK2 (123843652): cyclin-dependent kinase 2 [K02206; EC 2.7.11.22]
* FZD2 (123853921): frizzled 2 [K02235]
* FZD3 (123848060): frizzled 3 [K02329]
* DVL2 (123854577): segment polarity protein dishevelled [K02353]
* DVL1 (123860179): segment polarity protein dishevelled [K02353]
* DVL3 (123863567): segment polarity protein dishevelled [K02353]
* FZD4 (123857596): frizzled 4 [K02354]
* FZD5 (123838908): frizzled 5/8 [K02375]
* FZD8 (123844110): frizzled 5/8 [K02375]
* FZD6 (123858822): frizzled 6 [K02376]
* FZD1 (123835593): frizzled 1/7 [K02432]
* FZD7 (123838946): frizzled 1/7 [K02432]
* TCF7 (123856449): transcription factor 7 [K02620]
* PIK3R2 (123833933): phosphoinositide-3-kinase regulatory subunit alpha/beta/delta [K02649]
* PIK3R1 (123858722): phosphoinositide-3-kinase regulatory subunit alpha/beta/delta [K02649]
* PIK3R3 (123859654): phosphoinositide-3-kinase regulatory subunit alpha/beta/delta [K02649]
* HRAS (123856809): GTPase HRas [K02833]
* FZD9 (123844743): frizzled 9/10 [K02842]
* FZD10 (123852423): frizzled 9/10 [K02842]
* LRP6 (123843958): low density lipoprotein receptor-related protein 5/6 [K03068]
* LRP5 (123856873): low density lipoprotein receptor-related protein 5/6 [K03068]
* GSK3B (123863417): glycogen synthase kinase 3 beta [K03083; EC 2.7.11.26]
* FRAT2 (123841171): frequently rearranged in advanced T-cell lymphomas 2 [K03096]
* SOS1 (123851004): son of sevenless [K03099]
* SOS2 (123861572): son of sevenless [K03099]
* WNT1 (123839033): wingless-type MMTV integration site family, member 1 [K03209]
* POLK (123859104): DNA polymerase kappa [K03511; EC 2.7.7.7]
* EGF (123848320): epidermal growth factor [K04357]
* FGF9 (123839577): fibroblast growth factor [K04358]
* FGF22 (123841325): fibroblast growth factor [K04358]
* FGF6 (123844051): fibroblast growth factor [K04358]
* FGF8 (123845542): fibroblast growth factor [K04358]
* FGF20 (123847381): fibroblast growth factor [K04358]
* FGF17 (123847430): fibroblast growth factor [K04358]
* FGF5 (123847593): fibroblast growth factor [K04358]
* FGF16 (123847920): fibroblast growth factor [K04358]
* FGF4 (123856863): fibroblast growth factor [K04358]
* FGF3 (123857927): fibroblast growth factor [K04358]
* FGF7 (123861233): fibroblast growth factor [K04358]
* FGF18 (123861877): fibroblast growth factor [K04358]
* FGF10 (123863750): fibroblast growth factor [K04358]
* EGFR (123835739): epidermal growth factor receptor [K04361; EC 2.7.10.1]
* GRB2 (123853774): growth factor receptor-bound protein 2 [K04364]
* BRAF (123835238): B-Raf proto-oncogene serine/threonine-protein kinase [K04365; EC 2.7.11.1]
* RAF1 (123833543): RAF proto-oncogene serine/threonine-protein kinase [K04366; EC 2.7.11.1]
* MAP2K1 (123861074): mitogen-activated protein kinase kinase 1 [K04368; EC 2.7.12.2]
* MAP2K2 (123834235): mitogen-activated protein kinase kinase 2 [K04369; EC 2.7.12.2]
* MAPK3 (123844599): mitogen-activated protein kinase 1/3 [K04371; EC 2.7.11.24]
* MAPK1 (123852845): mitogen-activated protein kinase 1/3 [K04371; EC 2.7.11.24]
* MYC (123858719): Myc proto-oncogene protein [K04377]
* AXIN2 (123853844): axin 2 [K04385]
* TGFBR2 (123863886): TGF-beta receptor type-2 [K04388; EC 2.7.11.30]
* GADD45B (123834875): growth arrest and DNA-damage-inducible protein [K04402]
* GADD45G (123849492): growth arrest and DNA-damage-inducible protein [K04402]
* GADD45A (123859503): growth arrest and DNA-damage-inducible protein [K04402]
* TP53 (123854560): tumor protein p53 [K04451]
* AKT3 (123846295): RAC serine/threonine-protein kinase [K04456; EC 2.7.11.1]
* AKT2 (123855664): RAC serine/threonine-protein kinase [K04456; EC 2.7.11.1]
* AKT1 (123861962): RAC serine/threonine-protein kinase [K04456; EC 2.7.11.1]
* TCF7L2 (123846859): transcription factor 7-like 2 [K04491]
* SMAD2 (123852612): mothers against decapentaplegic homolog 2 [K04500]
* SMAD4 (123852589): mothers against decapentaplegic homolog 4 [K04501]
* CCND1 (123856862): G1/S-specific cyclin-D1 [K04503]
* TGFBR1 (123849829): TGF-beta receptor type-1 [K04674; EC 2.7.11.30]
* 123849685: cyclin-dependent kinase inhibitor 2B [K04685]
* RPS6KB1 (123854207): ribosomal protein S6 kinase beta [K04688; EC 2.7.11.1]
* RPS6KB2 (123856897): ribosomal protein S6 kinase beta [K04688; EC 2.7.11.1]
* ERBB2 (123854035): receptor tyrosine-protein kinase erbB-2 [K05083; EC 2.7.10.1]
* FGFR2 (123846918): fibroblast growth factor receptor 2 [K05093; EC 2.7.10.1]
* MET (123835365): proto-oncogene tyrosine-protein kinase Met [K05099; EC 2.7.10.1]
* HGF (123835634): hepatocyte growth factor [K05460]
* ABCB1 (123835814): ATP-binding cassette, subfamily B (MDR/TAP), member 1 [K05658; EC 7.6.2.2]
* CDH1 (123855322): cadherin 1, type 1, E-cadherin [K05689]
* CTNNA3 (123847062): catenin alpha [K05691]
* CTNNA2 (123851126): catenin alpha [K05691]
* CTNNA1 (123856949): catenin alpha [K05691]
* SHC1 (123845751): SHC-transforming protein 1 [K06279]
* RB1 (123839719): retinoblastoma-associated protein [K06618]
* CDKN1B (123843953): cyclin-dependent kinase inhibitor 1B [K06624]
* CDKN1A (123837689): cyclin-dependent kinase inhibitor 1A [K06625]
* CCNE1 (123855503): G1/S-specific cyclin-E1 [K06626]
* CCNE2 (123858881): G1/S-specific cyclin-E1 [K06626]
* MTOR (123860076): serine/threonine-protein kinase mTOR [K07203; EC 2.7.11.1]
* KRAS (123840607): GTPase KRas [K07827]
* NRAS (123859231): GTPase NRas [K07828]
* RXRA (123850133): retinoid X receptor alpha [K08524]
* RXRG (123845902): retinoid X receptor gamma [K08526]
* RARB (123863873): retinoic acid receptor beta [K08528]
* MLH1 (123863957): DNA mismatch repair protein MLH1 [K08734]
* ARAF (123846017): A-Raf proto-oncogene serine/threonine-protein kinase [K08845; EC 2.7.11.1]
* CSNK1A1 (123863478): casein kinase 1, alpha [K08957; EC 2.7.11.1]
* E2F2 (123859973): transcription factor E2F2 [K09389]
* GAB1 (123848206): GRB2-associated-binding protein 1 [K09593]
* JUP (123854009): junction plakoglobin [K10056]
* DDB2 (123857172): DNA damage-binding protein 2 [K10140]
* TERT (123834852): telomerase reverse transcriptase [K11126; EC 2.7.7.49]
* SHH (123835872): sonic hedgehog [K11988]
* TGFB1 (123855690): transforming growth factor beta-1 [K13375]
* TGFB2 (123845938): transforming growth factor beta-2 [K13376]
* TGFB3 (123861808): transforming growth factor beta-3 [K13377]
* BAK1 (123837644): Bcl-2 homologous antagonist/killer [K14021]
* SHC2 (123863110): SHC-transforming protein 2 [K17447]
* SHC3 (123850218): SHC-transforming protein 3 [K17448]
* SHC4 (123861238): SHC-transforming protein 4 [K17449]
* E2F1 (123852098): transcription factor E2F1 [K17454]
* FGF1 (123857512): fibroblast growth factor 1 [K18496]
* FGF23 (123841605): fibroblast growth factor 23 [K22428]
* SMAD3 (123861066): mothers against decapentaplegic homolog 3 [K23605]

The pathway described above: Gastric cancer - Mirounga angustirostris (Northern elephant seal)
KEGG pathway mano05226
Class: Human Diseases > Cancer: specific types
